A KEGG organism pathway
Organism: Flavobacterium channae (Prokaryotes > Bacteria > Bacteroidota > Flavobacterium)
The steps and any description are KEGG's general ones. This genome's genes are matched to them by orthology.
Only part of this genome's gene assignments is listed here.

## Reaction sequence 1 (genes listed for only part of it)
Step 1: CO2 + D-Ribulose 1,5-bisphosphate => 3-Phospho-D-glycerate. Reaction R00024.
Step 2: 3-Phospho-D-glycerate => 3-Phospho-D-glyceroyl phosphate. ATP + 3-Phospho-D-glycerate <=> ADP + 3-Phospho-D-glyceroyl phosphate (R01512, EC 2.7.2.3). Catalysed by phosphoglycerate kinase: LOS89_00105.
Step 3: 3-Phospho-D-glyceroyl phosphate => D-Glyceraldehyde 3-phosphate. D-Glyceraldehyde 3-phosphate + Orthophosphate + NAD+ <=> 3-Phospho-D-glyceroyl phosphate + NADH + H+ (R01061, EC 1.2.1.12). Catalysed by glyceraldehyde 3-phosphate dehydrogenase (phosphorylating): gap (LOS89_06830), LOS89_09610, gap (LOS89_09815).
Step 4: D-Glyceraldehyde 3-phosphate <=> Glycerone phosphate (R01015, EC 5.3.1.1). Catalysed by triosephosphate isomerase (TIM): tpiA (LOS89_08035).
Step 5: D-Glyceraldehyde 3-phosphate + Glycerone phosphate => D-Fructose 1,6-bisphosphate. D-Fructose 1,6-bisphosphate <=> Glycerone phosphate + D-Glyceraldehyde 3-phosphate (R01068, EC 4.1.2.13). Catalysed by fructose-bisphosphate aldolase, class II: fbaA (LOS89_01590).
Step 6: D-Fructose 1,6-bisphosphate => D-Fructose 6-phosphate. D-Fructose 1,6-bisphosphate + H2O <=> D-Fructose 6-phosphate + Orthophosphate (R00762, EC 3.1.3.11). Catalysed by fructose-1,6-bisphosphatase I: fbp (LOS89_01105).
Step 7: D-Fructose 6-phosphate + D-Glyceraldehyde 3-phosphate <=> D-Erythrose 4-phosphate + D-Xylulose 5-phosphate (R01067, EC 2.2.1.1). Catalysed by transketolase: LOS89_09130, LOS89_09135.
Step 8: D-Erythrose 4-phosphate + Glycerone phosphate => Sedoheptulose 1,7-bisphosphate. Sedoheptulose 1,7-bisphosphate <=> Glycerone phosphate + D-Erythrose 4-phosphate (R01829, EC 4.1.2.13). Catalysed by fructose-bisphosphate aldolase, class II: fbaA.
Step 9: From the product of step 7: D-Erythrose 4-phosphate + D-Fructose 6-phosphate => Sedoheptulose 7-phosphate + D-Glyceraldehyde 3-phosphate. Sedoheptulose 7-phosphate + D-Glyceraldehyde 3-phosphate <=> D-Erythrose 4-phosphate + D-Fructose 6-phosphate (R08575, EC 2.2.1.2). Catalysed by transaldolase: fsa (LOS89_07530).
Step 10: From the product of step 8: Sedoheptulose 1,7-bisphosphate => Sedoheptulose 7-phosphate. Reaction R01845.
Step 11: Sedoheptulose 7-phosphate + D-Glyceraldehyde 3-phosphate <=> D-Ribose 5-phosphate + D-Xylulose 5-phosphate (R01641, EC 2.2.1.1). Catalysed by transketolase: LOS89_09130, LOS89_09135.
Step 12: D-Ribose 5-phosphate <=> D-Ribulose 5-phosphate (R01056, EC 5.3.1.6). Catalysed by ribose 5-phosphate isomerase B: rpiB (LOS89_13070).
Step 13: From the product of step 11: D-Xylulose 5-phosphate => D-Ribulose 5-phosphate. D-Ribulose 5-phosphate <=> D-Xylulose 5-phosphate (R01529, EC 5.1.3.1). Catalysed by ribulose-phosphate 3-epimerase: rpe (LOS89_10520).
Step 14: D-Ribulose 5-phosphate => D-Ribulose 1,5-bisphosphate. Reaction R01523.

## Further reactions
* Oxaloacetate => (S)-Malate. (S)-Malate + NAD+ <=> Oxaloacetate + NADH + H+ (R00342, EC 1.1.1.37). Catalysed by malate dehydrogenase: mdh (LOS89_03645).
* Oxaloacetate => Phosphoenolpyruvate. ATP + Oxaloacetate <=> ADP + Phosphoenolpyruvate + CO2 (R00341, EC 4.1.1.49). Catalysed by phosphoenolpyruvate carboxykinase (ATP): pckA (LOS89_11825).
* (S)-Malate <=> Pyruvate + CO2. (S)-Malate + NADP+ <=> Pyruvate + CO2 + NADPH + H+ (R00216, EC 1.1.1.40). Catalysed by malate dehydrogenase (oxaloacetate-decarboxylating)(NADP+): LOS89_11270.

This pathway is Carbon fixation in photosynthetic organisms - Flavobacterium channae.
KEGG pathway fcb00710
Class: Metabolism > Energy metabolism
